Pathway: Fluorobenzoate degradation - Mycobacterium adipatum
KEGG pathway madi00364
Organism: Mycobacterium adipatum (Prokaryotes > Bacteria > Actinomycetota > Mycobacterium)
Derived from the reference map by orthology, which does not show that the pathway is active here.
Only part of this genome's gene assignments is listed here.
Class: Metabolism > Xenobiotics biodegradation and metabolism

Reactions:
* Bromoxynil => 3,5-Dibromo-4-hydroxybenzamide. Bromoxynil + H2O <=> 3,5-Dibromo-4-hydroxybenzamide (R07780, EC 4.2.1.84). Catalysed by nitrile hydratase subunit alpha: A7U43_03680, A7U43_27465; nitrile hydratase subunit beta: A7U43_03675, A7U43_27470.
* 5-Fluoromuconolactone => 2-Maleylacetate. 5-Fluoromuconolactone + H2O <=> 2-Maleylacetate + Hydrofluoric acid (R08120, EC 3.1.1.45). Catalysed by carboxymethylenebutenolidase: A7U43_19920, A7U43_21410.
* 4-Fluoromuconolactone => 2-Maleylacetate. 4-Fluoromuconolactone + H2O <=> 2-Maleylacetate + Hydrofluoric acid (R08121, EC 3.1.1.45). Catalysed by carboxymethylenebutenolidase: A7U43_19920, A7U43_21410.
